Organism: Cardamine hirsuta
Source: MapMan bin assignment (PLAZA 5.0)

Genes assigned to this bin (2):
- CARHR214080
- CARHR038980

MapMan bin: Protein biosynthesis > translation initiation > Pre-Initiation Complex (PIC) module > eIF2 Met-tRNA binding factor activity > eIF2-GDP recycling complex (eIF2B) > component eIF2B-delta
Identifier: 17.4.1.2.3.4
Parent bin: Protein biosynthesis > translation initiation > Pre-Initiation Complex (PIC) module > eIF2 Met-tRNA binding factor activity > eIF2-GDP recycling complex (eIF2B)
